DNA replication in Prevotella vespertina

Class: Genetic information processing. Proteins placed by automatic annotation (unreviewed entries).

Member: ribonucleoside-diphosphate reductase (EC 1.17.4.1). Genes: F0475_01220 (A0A7C9HL98), F0475_01225 (A0A7C9LAY5)
  a 2'-deoxyribonucleoside 5'-diphosphate + [thioredoxin]-disulfide + H2O = a ribonucleoside 5'-diphosphate + [thioredoxin]-dithiol [RHEA:23252]
